Pathway: Chloroalkane and chloroalkene degradation - Woeseia oceani
KEGG pathway woc00625
Organism: Woeseia oceani (Prokaryotes > Bacteria > other Gammaproteobacteria > Woeseia)
Projected from a reference pathway through KEGG orthologs, so not all of it need apply to this organism.
Class: Metabolism > Xenobiotics biodegradation and metabolism

## Reactions
  Chloroacetaldehyde => Chloroacetic acid. Chloroacetaldehyde + NAD+ + H2O <=> Chloroacetic acid + NADH + H+ (R05286, EC 1.2.1.3). Catalysed by aldehyde dehydrogenase (NAD+): BA177_07070, BA177_15420.
  trans-3-Chloro-2-propene-1-ol => trans-3-Chloroallyl aldehyde. trans-3-Chloro-2-propene-1-ol + NAD+ <=> trans-3-Chloroallyl aldehyde + NADH + H+ (R05233, EC 1.1.1.1). Catalysed by S-(hydroxymethyl)glutathione dehydrogenase / alcohol dehydrogenase: BA177_03350.
  trans-3-Chloroallyl aldehyde => trans-3-Chloroacrylic acid. trans-3-Chloroallyl aldehyde + H2O <=> trans-3-Chloroacrylic acid + 2 H+ (R05237, EC 1.2.1.3). Catalysed by aldehyde dehydrogenase (NAD+): BA177_07070, BA177_15420.
  cis-3-Chloro-2-propene-1-ol => cis-3-Chloroallyl aldehyde. cis-3-Chloro-2-propene-1-ol + NAD+ <=> cis-3-Chloroallyl aldehyde + NADH + H+ (R05234, EC 1.1.1.1). Catalysed by S-(hydroxymethyl)glutathione dehydrogenase / alcohol dehydrogenase: BA177_03350.
  cis-3-Chloroallyl aldehyde => cis-3-Chloroacrylic acid. cis-3-Chloroallyl aldehyde + H2O <=> cis-3-Chloroacrylic acid + 2 H+ (R05238, EC 1.2.1.3). Catalysed by aldehyde dehydrogenase (NAD+): BA177_07070, BA177_15420.
